Photosystem I in Trichlorobacter lovleyi IAE

Genome GCF_015239775.1 (Thermodesulfobacteriota); 1 of 17 orthologous groups present.

- Ycf37, Photosystem I assembly protein Ycf37, contains TPR repeats (COG5714): FY034_RS07855 (WP_265554973.1, 410 aa), FY034_RS14990 (WP_265551946.1, 635 aa), FY034_RS15735 (WP_265552218.1, 871 aa)
Not found in this genome: PsaA (COG5701), PsaB (COG5702), PsaC (COG5703), PsaD (COG5704), PsaE (COG5705), PsaF (COG5706), PsaI (COG5707), PsaJ (COG5708), PsaK (COG5709), PsaL (COG5710), PsaM (COG5711), Ycf4 (COG5712), Ycf3 (COG5713), Ycf33 (COG5715), LHCA5 (COG5743), PsaX (COG5745)
